A KEGG organism pathway
Organism: Deferribacter desulfuricans (Prokaryotes > Bacteria > Deferribacterota > Deferribacter)
Projected from a reference pathway through KEGG orthologs, so not all of it need apply to this organism.

## Interactions and regulation (reference wiring, genes placed by orthology)
- Orthophosphate is linked to the complex of pstB + pstA + pstC + pstS (relation type not given).
- Molybdate/Tungstate is linked to the complex of DEFDS_2179 [wtpC] + DEFDS_2178 [wtpB] + DEFDS_2180 [wtpA]/DEFDS_1696 [wtpA] (relation type not given).
- Spermidine/Putrescine is linked to the complex of DEFDS_1581 [potA] + DEFDS_1580 [potB] + DEFDS_1579 [potC] + DEFDS_1582 [potD] (relation type not given).
- Molybdate is linked to the complex of DEFDS_0824 [modC] + DEFDS_0826 [modB] + DEFDS_0825 [modA] (relation type not given).
- Lipoprotein is linked to the complex of DEFDS_0472 [lolD] + DEFDS_0471 [lolC_E_F] (relation type not given).
- Lipopolysaccharide is linked to the complex of DEFDS_1043 [lptB] + DEFDS_0632 [lptG] + DEFDS_0631 [lptF] (relation type not given).
- Heme is linked to the complex of DEFDS_0175 [ccmA] + ccmB + ccmC (relation type not given).
- L-Valine/L-Leucine/L-Isoleucine is linked to the complex of DEFDS_0658 [livF] group (DEFDS_0658 [livF], DEFDS_0958 [livF], DEFDS_1066 [livF], DEFDS_1492 [livF]) + DEFDS_0657 [livG] group (DEFDS_0657 [livG], DEFDS_1065 [livG], DEFDS_1497 [livG], DEFDS_0931 [livG], DEFDS_0959 [livG]) + DEFDS_0656 [livM] group (DEFDS_0656 [livM], DEFDS_0960 [livM], DEFDS_1064 [livM], DEFDS_1494 [livM]) + DEFDS_0655 [livH] group (DEFDS_0655 [livH], DEFDS_1063 [livH], DEFDS_0961 [livH], DEFDS_1495 [livH], DEFDS_0929 [livH]) + DEFDS_0654 [livK] group (DEFDS_0654 [livK], DEFDS_1062 [livK], DEFDS_0928 [livK], DEFDS_0962 [livK], DEFDS_1493 [livK], DEFDS_1128 [livK]) (relation type not given).
- Dipeptide/Heme/5-Aminolevulinate is linked to the complex of DEFDS_2066 [dppC] + DEFDS_2067 [dppB] + DEFDS_2068 [dppA] (relation type not given).
- Phospholipid is linked to the complex of DEFDS_1120 [mlaF] + DEFDS_1119 [mlaE]/DEFDS_1479 [mlaE] + DEFDS_1121 [mlaD]/DEFDS_1477 [mlaD] (relation type not given).
- Adenosine/Inosine/Uridine is linked to the complex of DEFDS_0976 [bmpA] + DEFDS_0979 [nupC] + DEFDS_0977 [nupA] + DEFDS_0978 [nupB] (relation type not given).
- Zinc cation is linked to the complex of DEFDS_1939 [znuC] + DEFDS_1938 [znuB] + DEFDS_1940 [znuA] (relation type not given).
- Cobalt ion is linked to the complex of cbiQ + cbiM + cbiO (relation type not given).
- Nickel is linked to the complex of cbiQ + cbiM + cbiO + cbiN (relation type not given).
- Biotin is linked to DEFDS_1258 [bioY] (relation type not given).
- Biotin is linked to the complex of DEFDS_0989 [ecfT] + DEFDS_1258 [bioY] (relation type not given).

## Genes
- DEFDS_2180: sulfate/molybdate ABC transporter, substrate-binding protein [K15495]
- DEFDS_1696: conserved hypothetical protein [K15495]
- DEFDS_2178: sulfate/molybdate ABC transporter, permease [K15496]
- DEFDS_2179: sulfate/molybdate ABC transporter, ATP-binding protein [K15497; EC 7.3.2.5, 7.3.2.6]
- DEFDS_0825: molybdate ABC transporter, substrate-binding protein [K02020]
- DEFDS_0826: molybdate ABC transporter, permease [K02018]
- DEFDS_0824: molybdate ABC transporter, ATP-binding protein [K02017; EC 7.3.2.5]
- DEFDS_1582: spermidine/putrescine ABC transporter, substrate-binding protein [K11069]
- DEFDS_1579: spermidine/putrescine ABC transporter, permease [K11070]
- DEFDS_1580: spermidine/putrescine ABC transporter, permease [K11071]
- DEFDS_1581: spermidine/putrescine ABC transporter, ATP-binding protein [K11072; EC 7.6.2.11]
- DEFDS_1121: ABC transporter, substrate-binding protein [K02067]
- DEFDS_1477: conserved hypothetical protein [K02067]
- DEFDS_1119: ABC transporter, permease [K02066]
- DEFDS_1479: ABC transporter, permease [K02066]
- DEFDS_1120: ABC transporter, ATP-binding protein [K02065]
- DEFDS_0976: conserved hypothetical protein [K07335]
- DEFDS_0978: sugar ABC transporter, permease [K23535]
- DEFDS_0979: sugar ABC transporter, permease [K23536]
- DEFDS_0977: sugar ABC transporter, ATP-binding protein [K23537]
- pstS (DEFDS_0399): phosphate ABC transporter, substrate-binding protein [K02040]
- pstC (DEFDS_0400): phosphate ABC transporter, permease [K02037]
- pstA (DEFDS_0401): phosphate ABC transporter, permease [K02038]
- pstB (DEFDS_0402): phosphate ABC transporter, ATP-binding protein [K02036; EC 7.3.2.1]
- DEFDS_0654: branched-chain amino acid ABC transporter, substrate-binding protein [K01999]
- DEFDS_1062: branched-chain amino acid ABC transporter, substrate-binding protein [K01999]
- DEFDS_0928: branched-chain amino acid ABC transporter, substrate-binding protein [K01999]
- DEFDS_0962: branched-chain amino acid ABC transporter, substrate-binding protein [K01999]
- DEFDS_1493: branched-chain amino acid ABC transporter, substrate-binding protein [K01999]
- DEFDS_1128: branched-chain amino acid ABC transporter, substrate-binding protein [K01999]
- DEFDS_0655: branched-chain amino acid ABC transporter, permease [K01997]
- DEFDS_1063: branched-chain amino acid ABC transporter, permease [K01997]
- DEFDS_0961: branched-chain amino acid ABC transporter, permease [K01997]
- DEFDS_1495: branched-chain amino acid ABC transporter, permease [K01997]
- DEFDS_0929: branched-chain amino acid ABC transporter, permease [K01997]
- DEFDS_0656: branched-chain amino acid ABC transporter, permease [K01998]
- DEFDS_0960: branched-chain amino acid ABC transporter, permease [K01998]
- DEFDS_1064: branched-chain amino acid ABC transporter, permease [K01998]
- DEFDS_1494: branched-chain amino acid ABC transporter, permease [K01998]
- DEFDS_0657: branched-chain amino acid ABC transporter, ATP-binding protein [K01995]
- DEFDS_1065: branched-chain amino acid ABC transporter, ATP-binding protein [K01995]
- DEFDS_1497: branched-chain amino acid ABC transporter, ATP-binding protein [K01995]
- DEFDS_0931: branched-chain amino acid ABC transporter, ATP-binding protein [K01995]
- DEFDS_0959: branched-chain amino acid ABC transporter, ATP-binding protein [K01995]
- DEFDS_0658: branched-chain amino acid ABC transporter, ATP-binding protein [K01996]
- DEFDS_0958: branched-chain amino acid ABC transporter, ATP-binding protein [K01996]
- DEFDS_1066: branched-chain amino acid ABC transporter, ATP-binding protein [K01996]
- DEFDS_1492: branched-chain amino acid ABC transporter, ATP-binding protein [K01996]
- DEFDS_2068: peptide/nickel ABC transporter, substrate-binding protein [K12368]
- DEFDS_2067: peptide/nickel ABC transporter, permease [K12369]
- DEFDS_2066: peptide/nickel ABC transporter, permease [K12370]
- DEFDS_1940: zinc ABC transporter, substrate-binding protein [K09815]
- DEFDS_1938: zinc ABC transporter, permease [K09816]
- DEFDS_1939: zinc ABC transporter, ATP-binding protein [K09817; EC 7.2.2.20]
- cbiM (DEFDS_0031): cobalt ABC transporter, permease [K02007]
- cbiQ (DEFDS_0029): cobalt ABC transporter, permease [K02008]
- cbiO (DEFDS_0028): cobalt ABC transporter, ATP-binding protein [K02006]
- cbiN (DEFDS_0032): cobalt ABC transporter, substrate-binding protein [K10094]
- cbiL (DEFDS_0030): cobalt ABC transporter, permease [K16915]
- DEFDS_1258: conserved hypothetical protein [K03523]
- DEFDS_0989: cobalt/nickel ABC transporter, permease [K16785]
- DEFDS_0471: lipoprotein-releasing system permease protein [K09808]
- DEFDS_0472: lipoprotein-releasing system ATP-binding protein [K09810; EC 7.6.2.-]
- ccmC (DEFDS_0177): heme exporter membrane protein [K02195]
- ccmB (DEFDS_0176): heme exporter membrane protein [K02194]
- DEFDS_0175: heme exporter ATP-binding protein [K02193; EC 7.6.2.5]
- DEFDS_0631: conserved hypothetical protein [K07091]
- DEFDS_0632: conserved hypothetical protein [K11720]
- DEFDS_1043: ABC transporter, ATP-binding protein [K06861; EC 7.5.2.5]
- ftsX (DEFDS_1363): cell division transport system permease protein [K09811]
- ftsE (DEFDS_1362): cell division ATP-binding protein FtsE [K09812]
- DEFDS_0328: ABC transporter, ATP-binding protein [K11085; EC 7.5.2.6]

The pathway described above: ABC transporters - Deferribacter desulfuricans
KEGG pathway ddf02010
Class: Environmental Information Processing > Membrane transport
